A KEGG organism pathway
Organism: Emticicia sp. 21SJ11W-3 (Prokaryotes > Bacteria > Bacteroidota > Emticicia)
Derived from the reference map by orthology, which does not show that the pathway is active here.

[Reaction sequence 1]
1) UDP-glucose <=> UDP-alpha-D-galactose (R00291, EC 5.1.3.2). Catalysed by UDP-glucose 4-epimerase: galE (MB380_06550).
2) UDP-alpha-D-galactose <=> UDP-alpha-D-galactofuranose (R00505, EC 5.4.99.9). Catalysed by UDP-galactopyranose mutase: glf (MB380_04720).

[Reaction sequence 2 (genes listed for only part of it)]
1) D-Fructose 6-phosphate => D-Glucosamine 6-phosphate. L-Glutamine + D-Fructose 6-phosphate <=> L-Glutamate + D-Glucosamine 6-phosphate (R00768, EC 2.6.1.16). Catalysed by glutamine---fructose-6-phosphate transaminase (isomerizing): glmS (MB380_07640).
2) D-Glucosamine 6-phosphate <=> alpha-D-Glucosamine 1-phosphate. Reaction R02060. No gene is listed for this step.
3) alpha-D-Glucosamine 1-phosphate => N-Acetyl-alpha-D-glucosamine 1-phosphate. Reaction R05332. No gene is listed for this step.
4) N-Acetyl-alpha-D-glucosamine 1-phosphate => UDP-N-acetyl-alpha-D-glucosamine. Reaction R00416. No gene is listed for this step.
5) UDP-N-acetyl-alpha-D-glucosamine => UDP-N-acetyl-3-(1-carboxyvinyl)-D-glucosamine. Phosphoenolpyruvate + UDP-N-acetyl-alpha-D-glucosamine <=> UDP-N-acetyl-3-(1-carboxyvinyl)-D-glucosamine + Orthophosphate (R00660, EC 2.5.1.7). Catalysed by UDP-N-acetylglucosamine 1-carboxyvinyltransferase: murA (MB380_04260).
6) UDP-N-acetyl-3-(1-carboxyvinyl)-D-glucosamine => UDP-N-acetylmuramate. UDP-N-acetylmuramate + NAD+ <=> UDP-N-acetyl-3-(1-carboxyvinyl)-D-glucosamine + NADH + H+ (R03191, EC 1.3.1.98). Catalysed by UDP-N-acetylmuramate dehydrogenase: murB (MB380_02065). Alternatively: UDP-N-acetylmuramate + NADP+ <=> UDP-N-acetyl-3-(1-carboxyvinyl)-D-glucosamine + NADPH + H+ (R03192, EC 1.3.1.98). Catalysed by UDP-N-acetylmuramate dehydrogenase: murB.

[Reaction sequence 3 (genes listed for only part of it)]
1) alpha-D-Glucose => alpha-D-Glucose 6-phosphate. ATP + alpha-D-Glucose <=> ADP + alpha-D-Glucose 6-phosphate (R01786, EC 2.7.1.2). Catalysed by glucokinase: MB380_15840, MB380_16055, MB380_20440.
2) alpha-D-Glucose 6-phosphate <=> D-Glucose 1-phosphate. D-Glucose 1-phosphate <=> alpha-D-Glucose 6-phosphate (R00959, EC 5.4.2.2). Catalysed by phosphoglucomutase: MB380_20820.
3) D-Glucose 1-phosphate <=> UDP-glucose. Reaction R00289. No gene is listed for this step.

[Reaction sequence 4 (genes listed for only part of it)]
1) D-Mannose => D-Mannose 6-phosphate. Reaction R01326. No gene is listed for this step.
2) D-Mannose 6-phosphate <=> D-Mannose 1-phosphate (R01818, EC 5.4.2.8). Catalysed by phosphomannomutase: glmM (MB380_05430).
3) D-Mannose 1-phosphate <=> GDP-mannose. GTP + D-Mannose 1-phosphate <=> Diphosphate + GDP-mannose (R00885, EC 2.7.7.13). Catalysed by mannose-1-phosphate guanylyltransferase: MB380_21510.

[Further reactions]
  1,6-Anhydro-N-acetyl-beta-muramate => N-Acetylmuramic acid 6-phosphate. ATP + 1,6-Anhydro-N-acetyl-beta-muramate + H2O <=> ADP + N-Acetylmuramic acid 6-phosphate (R12755, EC 2.7.1.170). Catalysed by anhydro-N-acetylmuramic acid kinase: MB380_01710.
  UDP-glucose => UDP-glucuronate. UDP-glucose + H2O + 2 NAD+ <=> UDP-glucuronate + 2 NADH + 2 H+ (R00286, EC 1.1.1.22). Catalysed by UDPglucose 6-dehydrogenase: MB380_06315.
  alpha-D-Galactose => alpha-D-Galactose 1-phosphate. ATP + alpha-D-Galactose <=> ADP + alpha-D-Galactose 1-phosphate (R01092, EC 2.7.1.6). Catalysed by galactokinase: MB380_11080, galK (MB380_16710).
  D-Glucosamine 6-phosphate => D-Fructose 6-phosphate. D-Glucosamine 6-phosphate + H2O <=> D-Fructose 6-phosphate + Ammonia (R00765, EC 3.5.99.6). Catalysed by glucosamine-6-phosphate deaminase: nagB (MB380_21020).
  N-Acetyl-D-mannosamine => N-Acetyl-D-mannosamine 6-phosphate. ATP + N-Acetyl-D-mannosamine <=> ADP + N-Acetyl-D-mannosamine 6-phosphate (R02705, EC 2.7.1.60). Catalysed by N-acylmannosamine kinase: MB380_18395.
  N-Acetyl-D-glucosamine 6-phosphate => D-Glucosamine 6-phosphate. N-Acetyl-D-glucosamine 6-phosphate + H2O <=> D-Glucosamine 6-phosphate + Acetate (R02059, EC 3.5.1.25). Catalysed by N-acetylglucosamine-6-phosphate deacetylase: nagA (MB380_07100).
  D-Glucosaminide => D-Glucosamine. D-Glucosamine + D-Glucosaminide <=> D-Glucosaminide + H2O (R01966, EC 3.2.1.165). Catalysed by exo-1,4-beta-D-glucosaminidase: MB380_16075.
  Chitobiose => N-Acetyl-D-glucosamine. Chitobiose + H2O <=> 2 N-Acetyl-D-glucosamine (R00022, EC 3.2.1.52). Catalysed by hexosaminidase: MB380_05045, MB380_17310.
  N-Acetylmuramic acid 6-phosphate <=> N-Acetyl-D-glucosamine 6-phosphate. (R)-Lactate + N-Acetyl-D-glucosamine 6-phosphate <=> N-Acetylmuramic acid 6-phosphate + H2O (R08555, EC 4.2.1.126). Catalysed by N-acetylmuramic acid 6-phosphate etherase: murQ (MB380_01605).
  alpha-D-Glucose 6-phosphate <=> beta-D-Fructose 6-phosphate (R02740, EC 5.3.1.9). Catalysed by glucose-6-phosphate isomerase: pgi (MB380_09925).
  alpha-D-Glucose 6-phosphate <=> D-Fructose 6-phosphate (R13199, EC 5.3.1.9). Catalysed by glucose-6-phosphate isomerase: pgi.
  D-Glucose 1-phosphate => dTDP-glucose. dTTP + D-Glucose 1-phosphate <=> Diphosphate + dTDP-glucose (R02328, EC 2.7.7.24). Catalysed by glucose-1-phosphate thymidylyltransferase: rfbA (MB380_01060), MB380_07770.
  1,4-beta-D-Xylan => D-Xylose. D-Xylose + 1,4-beta-D-Xylan <=> 1,4-beta-D-Xylan + H2O (R01433, EC 3.2.1.37). Catalysed by xylan 1,4-beta-xylosidase: MB380_02235.
  UDP-L-arabinose <=> UDP-L-arabinofuranose (R09009, EC 5.4.99.9). Catalysed by UDP-galactopyranose mutase: glf.
  Arabinan => L-Arabinose. Arabinan + H2O <=> Arabinan + L-Arabinose (R01762, EC 3.2.1.55). Catalysed by alpha-L-arabinofuranosidase: MB380_02295.
  GDP-mannose <=> GDP-L-galactose (R00889, EC 5.1.3.18). Catalysed by GDP-D-mannose 3', 5'-epimerase: MB380_12450.
  GDP-mannose <=> GDP-L-gulose (R07672, EC 5.1.3.18). Catalysed by GDP-D-mannose 3', 5'-epimerase: MB380_12450.
  D-Fructose => D-Fructose 6-phosphate. ATP + D-Fructose <=> ADP + D-Fructose 6-phosphate (R00760, EC 2.7.1.4). Catalysed by fructokinase: MB380_07060.

The pathway described above: Amino sugar and nucleotide sugar metabolism - Emticicia sp. 21SJ11W-3
KEGG pathway emz00520
Class: Metabolism > Glycan biosynthesis and metabolism

[Modules complete in this genome]
  UDP-Galf biosynthesis, UDP-Glc => UDP-Galf (M01004)
